# Biosynthesis of various plant secondary metabolites - Candidatus Mancarchaeum acidiphilum Mia14
KEGG pathway marh00999
Organism: Candidatus Mancarchaeum acidiphilum Mia14 (Prokaryotes > Archaea > Microcaldota > Mancarchaeum)
The steps and any description are KEGG's general ones. This genome's genes are matched to them by orthology.
Only part of this genome's gene assignments is listed here.
Class: Metabolism > Biosynthesis of other secondary metabolites

[Reactions]
* L-Methionine => S-Adenosyl-L-methionine. Orthophosphate + Diphosphate + S-Adenosyl-L-methionine <=> ATP + L-Methionine + H2O (R00177, EC 2.5.1.6). Catalysed by S-adenosylmethionine synthetase: Mia14_0522.
